Regulon: RrC332_p4 targets
Species: Raphanus raphanistrum
Database: PlantRegMap
Method: promoter scan with the factor's binding motif, no further support

Genes with the motif in their promoter (713):
RrC25533_p1, RrC9314_p2, RrC1078_p3, RrC20336_p1, RrC2520_p3, RrC196_p10, RrC2064_p3, RrC7247_p1, RrC8631_p1, RrC2893_p2, RrC15281_p2, RrC33_p9, RrC787_p4, RrC292_p4, RrC6811_p1, RrC669_p4, RrC4507_p1, RrC6029_p2, RrC4447_p5, RrC2506_p3, RrC7633_p1, RrC13440_p1, RrC4591_p2, RrC1880_p3, RrC321_p4,
RrC2519_p4, RrC13375_p1, RrC5916_p1, RrC718_p2, RrC11378_p1, RrC5149_p1, RrC26331_p1, RrC1980_p7, RrC6466_p1, RrC4365_p3, RrC5677_p2, RrC4083_p2, RrC4081_p2, RrC3284_p5, RrC1458_p4, RrC13245_p1, RrC2259_p2, RrC912_p3, RrC381_p6, RrC4109_p2, RrC1198_p2, RrC3104_p2, RrC7465_p1, RrC5482_p3, RrC7958_p3,
RrC4601_p3, RrC7228_p1, RrC9867_p1, RrC649_p2, RrC1446_p4, RrC6042_p2, RrC6071_p3, RrC7846_p1, RrC8776_p1, RrC27113_p1, RrC5212_p1, RrC13698_p1, RrC7693_p2, RrC4989_p2, RrC285_p7, RrC11341_p1, RrC7355_p1, RrC1124_p5, RrC10851_p1, RrC1735_p1, RrC6597_p1, RrC23284_p2, RrC580_p5, RrC4285_p1, RrC15884_p1,
RrC8098_p2, RrC2243_p2, RrC754_p1, RrC2300_p5, RrC5660_p3, RrC7808_p3, RrC334_p3, RrC351_p4, RrC10871_p1, RrC4706_p1, RrC1067_p3, RrC14893_p1, RrC528_p2, RrC14519_p1, RrC22294_p1, RrC1980_p3, RrC9522_p1, RrC6114_p4, RrC483_p6, RrC89_p4, RrC2660_p2, RrC19177_p1, RrC2479_p2, RrC5753_p1, RrC2850_p5,
RrC359_p2, RrC2107_p9, RrC891_p5, RrC1407_p2, RrC966_p5, RrC10405_p2, RrC11371_p1, RrC30827_p1, RrC13044_p1, RrC2329_p4, RrC2739_p2, RrC9075_p2, RrC1170_p2, RrC502_p4, RrC2832_p1, RrC2313_p4, RrC1634_p2, RrC463_p4, RrC10797_p3, RrC3082_p1, RrC5074_p1, RrC21593_p1, RrC2755_p1, RrC1577_p6, RrC7094_p1,
RrC2057_p1, RrC1149_p6, RrC7921_p4, RrC4717_p4, RrC7452_p2, RrC2768_p2, RrC24496_p1, RrC1129_p5, RrC6054_p3, RrC982_p1, RrC26733_p1, RrC7798_p1, RrC51_p1, RrC1361_p3, RrC15080_p1, RrC1404_p2, RrC15798_p1, RrC4218_p4, RrC9286_p1, RrC1470_p2, RrC11777_p1, RrC87_p1, RrC2867_p5, RrC144_p10, RrC5399_p1,
RrC5433_p1, RrC7675_p1, RrC2238_p3, RrC5815_p1, RrC3083_p2, RrC3123_p1, RrC4120_p3, RrC3968_p3, RrC352_p3, RrC4762_p1, RrC5405_p2, RrC10405_p1, RrC2578_p1, RrC17981_p1, RrC288_p9, RrC1041_p1, RrC7824_p1, RrC2299_p1, RrC4016_p3, RrC3968_p2, RrC299_p1, RrC2168_p2, RrC22994_p1, RrC5570_p1, RrC9142_p2,
RrC1609_p2, RrC6899_p1, RrC8242_p1, RrC4564_p2, RrC499_p8, RrC1787_p2, RrC18240_p1, RrC6552_p1, RrC509_p1, RrC4525_p1, RrC621_p4, RrC13897_p1, RrC7_p11, RrC2658_p2, RrC16396_p1, RrC4665_p3, RrC14990_p2, RrC25219_p1, RrC3048_p2, RrC17836_p1, RrC205_p4, RrC6007_p1, RrC15768_p2, RrC4661_p4, RrC122_p5,
RrC11679_p1, RrC127_p3, RrC8510_p1, RrC2794_p1, RrC349_p3, RrC4666_p3, RrC2979_p3, RrC9148_p1, RrC14433_p1, RrC7765_p3, RrC8721_p1, RrC10689_p1, RrC4441_p3, RrC2014_p2, RrC1110_p8, RrC1309_p2, RrC14278_p1, RrC713_p6, RrC4567_p2, RrC10896_p1, RrC2305_p5, RrC3846_p2, RrC2852_p1, RrC3923_p3, RrC37434_p1,
RrC2945_p3, RrC23790_p1, RrC6683_p1, RrC1433_p1, RrC5731_p1, RrC13920_p2, RrC1145_p7, RrC9399_p1, RrC11066_p1, RrC223_p1, RrC16177_p1, RrC4357_p1, RrC7486_p1, RrC1294_p1, RrC9379_p1, RrC3214_p3, RrC13111_p1, RrC4379_p1, RrC256_p7, RrC25_p9, RrC13371_p2, RrC1795_p4, RrC1379_p2, RrC5826_p2, RrC2_p7,
RrC2273_p3, RrC21587_p1, RrC1831_p2, RrC14069_p1, RrC463_p3, RrC977_p5, RrC946_p3, RrC1873_p1, RrC7132_p2, RrC5810_p2, RrC1879_p2, RrC3150_p2, RrC1188_p1, RrC6670_p1, RrC9766_p1, RrC548_p1, RrC5380_p2, RrC16048_p1, RrC6020_p1, RrC3737_p5, RrC27111_p1, RrC18258_p2, RrC20946_p1, RrC42898_p1, RrC359_p3,
RrC20963_p1, RrC6728_p2, RrC11745_p2, RrC935_p5, RrC7785_p1, RrC2851_p3, RrC14652_p1, RrC1473_p5, RrC573_p4, RrC17830_p1, RrC1706_p1, RrC17508_p1, RrC3435_p3, RrC4969_p3, RrC7574_p1, RrC1391_p2, RrC37985_p1, RrC476_p1, RrC979_p2, RrC5867_p2, RrC6423_p2, RrC1963_p5, RrC2098_p2, RrC3725_p1, RrC7121_p2,
RrC4695_p1, RrC1245_p4, RrC302_p10, RrC12676_p1, RrC345_p1, RrC4573_p2, RrC265_p1, RrC9528_p3, RrC2531_p4, RrC100_p2, RrC4124_p1, RrC4631_p1, RrC1307_p3, RrC5546_p1, RrC5560_p1, RrC28757_p1, RrC246_p7, RrC14763_p1, RrC4766_p4, RrC2729_p3, RrC33_p3, RrC2140_p3, RrC645_p1, RrC7014_p1, RrC6231_p2,
RrC1960_p1, RrC12445_p1, RrC1002_p4, RrC652_p3, RrC4059_p3, RrC1739_p1, RrC14779_p1, RrC6682_p1, RrC4356_p1, RrC1196_p4, RrC5220_p2, RrC4760_p1, RrC1571_p3, RrC1473_p4, RrC778_p5, RrC3084_p1, RrC672_p4, RrC249_p6, RrC736_p9, RrC4047_p1, RrC30275_p1, RrC2470_p4, RrC36_p8, RrC14457_p1, RrC8331_p2,
RrC205_p5, RrC4270_p2, RrC50978_p1, RrC28219_p1, RrC769_p3, RrC3492_p1, RrC3880_p2, RrC5588_p1, RrC778_p6, RrC5881_p2, RrC31570_p1, RrC1569_p6, RrC6785_p2, RrC7454_p1, RrC9682_p2, RrC15_p4, RrC772_p3, RrC5212_p2, RrC1199_p1, RrC4309_p3, RrC10133_p1, RrC152_p4, RrC1482_p2, RrC4661_p5, RrC7589_p2,
RrC4766_p3, RrC307_p9, RrC2852_p2, RrC29815_p1, RrC9048_p3, RrC18327_p1, RrC10105_p1, RrC1060_p2, RrC11874_p1, RrC554_p3, RrC5251_p1, RrC1459_p1, RrC25728_p1, RrC4833_p2, RrC5007_p1, RrC427_p5, RrC1823_p3, RrC16619_p1, RrC26482_p1, RrC2236_p3, RrC3066_p5, RrC1021_p2, RrC7037_p2, RrC2028_p2, RrC13799_p1,
RrC14619_p2, RrC513_p4, RrC2076_p3, RrC470_p5, RrC1252_p1, RrC1994_p2, RrC465_p1, RrC1312_p7, RrC196_p8, RrC1296_p1, RrC76_p10, RrC1340_p3, RrC126_p1, RrC6940_p1, RrC28543_p1, RrC5189_p3, RrC1435_p4, RrC12372_p1, RrC2729_p2, RrC393_p3, RrC997_p4, RrC3139_p1, RrC9059_p1, RrC901_p1, RrC11330_p3,
RrC8093_p1, RrC589_p6, RrC70_p2, RrC4936_p2, RrC9547_p1, RrC26647_p1, RrC11768_p2, RrC4105_p1, RrC25544_p2, RrC4023_p4, RrC41677_p1, RrC148_p3, RrC14882_p2, RrC835_p1, RrC7651_p1, RrC327_p5, RrC110_p8, RrC680_p2, RrC7838_p2, RrC9784_p2, RrC8537_p2, RrC1362_p5, RrC1755_p5, RrC345_p2, RrC18112_p1,
RrC11030_p3, RrC5232_p1, RrC6102_p2, RrC2600_p5, RrC21253_p1, RrC21243_p1, RrC148_p5, RrC467_p5, RrC7_p10, RrC1784_p2, RrC4382_p4, RrC4817_p2, RrC7363_p3, RrC1758_p3, RrC16933_p1, RrC22538_p1, RrC12272_p1, RrC6211_p1, RrC5432_p6, RrC2627_p2, RrC112_p3, RrC1431_p2, RrC1519_p6, RrC130_p5, RrC33438_p1,
RrC1432_p2, RrC570_p2, RrC10260_p2, RrC4252_p2, RrC3985_p4, RrC1501_p5, RrC4301_p4, RrC30_p5, RrC605_p6, RrC1234_p1, RrC265_p8, RrC26_p1, RrC6836_p2, RrC5569_p2, RrC8307_p1, RrC9877_p1, RrC2506_p4, RrC1_p8, RrC3464_p1, RrC7404_p2, RrC5556_p1, RrC4760_p2, RrC1334_p7, RrC8512_p2, RrC4037_p2,
RrC1133_p1, RrC6470_p2, RrC7236_p2, RrC20342_p1, RrC591_p6, RrC1336_p2, RrC880_p2, RrC6483_p1, RrC11177_p1, RrC6515_p1, RrC2649_p2, RrC24286_p1, RrC8512_p3, RrC2253_p1, RrC1743_p4, RrC5556_p2, RrC199_p12, RrC11124_p2, RrC1516_p2, RrC29837_p1, RrC484_p4, RrC6968_p2, RrC27687_p1, RrC442_p5, RrC1196_p3,
RrC4962_p1, RrC3674_p3, RrC9723_p1, RrC8527_p1, RrC86_p9, RrC3698_p1, RrC19351_p1, RrC1709_p3, RrC27064_p1, RrC2271_p4, RrC2531_p3, RrC32_p14, RrC10868_p1, RrC1231_p2, RrC13928_p1, RrC1869_p2, RrC9824_p1, RrC952_p6, RrC2407_p2, RrC352_p1, RrC4894_p1, RrC748_p2, RrC2619_p2, RrC508_p6, RrC3813_p4,
RrC743_p4, RrC4676_p4, RrC187_p1, RrC913_p1, RrC1082_p1, RrC2266_p1, RrC124_p1, RrC4528_p1, RrC328_p9, RrC18692_p1, RrC8_p14, RrC2557_p1, RrC816_p9, RrC12577_p1, RrC2681_p2, RrC19326_p1, RrC584_p2, RrC11203_p1, RrC8431_p2, RrC1859_p1, RrC2773_p3, RrC1946_p5, RrC3044_p1, RrC10568_p1, RrC4979_p1,
RrC9586_p1, RrC15582_p1, RrC13112_p1, RrC2027_p1, RrC168_p2, RrC6355_p1, RrC3077_p3, RrC14844_p1, RrC317_p5, RrC2024_p2, RrC16881_p1, RrC2264_p3, RrC1527_p2, RrC14034_p1, RrC1034_p4, RrC11127_p1, RrC1522_p5, RrC8773_p1, RrC8507_p1, RrC2380_p3, RrC14531_p1, RrC3677_p1, RrC338_p5, RrC20880_p1, RrC3723_p2,
RrC5367_p2, RrC9464_p1, RrC3_p4, RrC10765_p1, RrC249_p9, RrC7670_p2, RrC941_p3, RrC4288_p1, RrC1287_p3, RrC19086_p1, RrC1284_p8, RrC8258_p1, RrC6443_p1, RrC14882_p3, RrC18754_p1, RrC1965_p2, RrC13509_p2, RrC3009_p1, RrC4561_p1, RrC250_p3, RrC1743_p1, RrC11553_p1, RrC586_p4, RrC1696_p1, RrC5734_p3,
RrC6612_p3, RrC6429_p1, RrC11414_p1, RrC4006_p1, RrC765_p4, RrC765_p5, RrC22799_p1, RrC8082_p2, RrC2407_p6, RrC7204_p1, RrC1470_p3, RrC1625_p3, RrC5845_p3, RrC1853_p1, RrC5229_p2, RrC492_p6, RrC212_p5, RrC5423_p2, RrC2137_p2, RrC3576_p2, RrC10342_p1, RrC127_p11, RrC20597_p1, RrC39296_p1, RrC18791_p1,
RrC14985_p1, RrC6876_p3, RrC32_p12, RrC842_p8, RrC815_p3, RrC12611_p1, RrC4658_p1, RrC22156_p1, RrC3411_p2, RrC15204_p1, RrC752_p3, RrC8690_p2, RrC2654_p2, RrC1198_p6, RrC7887_p1, RrC43_p5, RrC26076_p1, RrC1953_p1, RrC3133_p1, RrC4772_p3, RrC3264_p1, RrC715_p2, RrC6260_p2, RrC2125_p2, RrC8058_p2,
RrC646_p5, RrC39146_p1, RrC43664_p1, RrC925_p1, RrC3677_p2, RrC3181_p4, RrC1198_p5, RrC7765_p2, RrC1251_p3, RrC5642_p1, RrC524_p5, RrC5287_p3, RrC1075_p2, RrC723_p4, RrC80_p10, RrC3991_p3, RrC494_p8, RrC1717_p6, RrC1488_p3, RrC359_p8, RrC7735_p2, RrC1332_p3, RrC5839_p4, RrC10890_p2, RrC6378_p1,
RrC4424_p2, RrC1216_p3, RrC3952_p1, RrC16881_p2, RrC3441_p3, RrC1257_p6, RrC18037_p1, RrC23615_p1, RrC5998_p2, RrC116_p11, RrC16091_p2, RrC4027_p3, RrC1088_p3
